Lipid metabolism > glycerolipid biosynthesis > triacylglycerol > acyl-CoA:diacylglycerol acyltransferase activities > acyl-CoA:diacylglycerol acyltransferase (DGAT2)
Quercus lobata, MapMan bin assignment (PLAZA 5.0)

Identifier: 5.2.3.1.2
Parent bin: Lipid metabolism > glycerolipid biosynthesis > triacylglycerol > acyl-CoA:diacylglycerol acyltransferase activities

Genes assigned to this bin (1):
- DGAT2 (diacylglycerol acyltransferase family)
